A KEGG organism pathway
Organism: Burkholderia arboris (Prokaryotes > Bacteria > Betaproteobacteria > Burkholderia)
Projected from a reference pathway through KEGG orthologs, so not all of it need apply to this organism.

## Reaction sequence 1
1. Choline => Betaine aldehyde. Choline + Acceptor <=> Betaine aldehyde + Reduced acceptor (R01025, EC 1.1.99.1). Catalysed by choline dehydrogenase: betA (NLX30_25520).
2. Betaine aldehyde => Betaine. Betaine aldehyde + NAD+ + H2O <=> Betaine + NADH + 2 H+ (R02565, EC 1.2.1.8). Catalysed by betaine-aldehyde dehydrogenase: NLX30_20895, betB (NLX30_25525), NLX30_34150. Alternatively: Betaine aldehyde + NADP+ + H2O <=> Betaine + NADPH + 2 H+ (R02566, EC 1.2.1.8). Catalysed by betaine-aldehyde dehydrogenase: NLX30_20895, betB, NLX30_34150.

## Reaction sequence 2 (genes listed for only part of it)
1. Tetrahydrofolate <=> 5,10-Methylenetetrahydrofolate. 5,10-Methylenetetrahydrofolate + Glycine + H2O <=> Tetrahydrofolate + L-Serine (R00945, EC 2.1.2.1). Catalysed by glycine hydroxymethyltransferase: NLX30_03930, NLX30_20705, NLX30_25595.
2. 5,10-Methylenetetrahydrofolate <=> 5,10-Methenyltetrahydrofolate. 5,10-Methylenetetrahydrofolate + NADP+ <=> 5,10-Methenyltetrahydrofolate + NADPH (R01220, EC 1.5.1.5). Catalysed by methylenetetrahydrofolate dehydrogenase (NADP+) / methenyltetrahydrofolate cyclohydrolase: folD (NLX30_12505).
3. 5,10-Methenyltetrahydrofolate <=> 10-Formyltetrahydrofolate. 5,10-Methenyltetrahydrofolate + H2O <=> 10-Formyltetrahydrofolate + H+ (R01655, EC 3.5.4.9). Catalysed by methylenetetrahydrofolate dehydrogenase (NADP+) / methenyltetrahydrofolate cyclohydrolase: folD.
4. 10-Formyltetrahydrofolate <=> Tetrahydrofolate. Reaction R00943. No gene is listed for this step.

## Reaction sequence 3 (genes listed for only part of it)
1. L-Methionine => S-Adenosyl-L-methionine. Orthophosphate + Diphosphate + S-Adenosyl-L-methionine <=> ATP + L-Methionine + H2O (R00177, EC 2.5.1.6). Catalysed by S-adenosylmethionine synthetase: metK (NLX30_17640).
2. S-Adenosyl-L-methionine => S-Adenosyl-L-homocysteine. S-Adenosyl-L-methionine + DNA cytosine <=> S-Adenosyl-L-homocysteine + 5-Methylcytosine in DNA (R04858, EC 2.1.1.37). Catalysed by DNA (cytosine-5)-methyltransferase 1: NLX30_00025.
3. S-Adenosyl-L-homocysteine => L-Homocysteine. S-Adenosyl-L-homocysteine + H2O <=> Adenosine + L-Homocysteine (R00192, EC 3.13.2.1). Catalysed by adenosylhomocysteinase: ahcY (NLX30_01105).
4. L-Serine + L-Homocysteine => L-Cystathionine. Reaction R01290. No gene is listed for this step.

## Further reactions
- 5-Methyltetrahydrofolate <=> Tetrahydrofolate. 5-Methyltetrahydrofolate + L-Homocysteine <=> Tetrahydrofolate + L-Methionine (R00946, EC 2.1.1.13). Catalysed by 5-methyltetrahydrofolate--homocysteine methyltransferase: NLX30_16795, metH (NLX30_16800).
- Tetrahydrofolate <=> 5,10-Methylenetetrahydrofolate. [Protein]-S8-aminomethyldihydrolipoyllysine + Tetrahydrofolate <=> Dihydrolipoylprotein + 5,10-Methylenetetrahydrofolate + Ammonia (R04125, EC 2.1.2.10). Catalysed by glycine cleavage system T protein (aminomethyltransferase): gcvT (NLX30_00715).
- 5,10-Methylenetetrahydrofolate <=> Dihydrofolate. dUMP + 5,10-Methylenetetrahydrofolate <=> Dihydrofolate + dTMP (R02101, EC 2.1.1.45). Catalysed by thymidylate synthase: NLX30_05525.
- Dihydrofolate <=> Tetrahydrofolate. Tetrahydrofolate + NAD+ <=> Dihydrofolate + NADH + H+ (R00936, EC 1.5.1.3). Catalysed by dihydrofolate reductase: NLX30_05510.
- Dihydrofolate <=> Tetrahydrofolate. Tetrahydrofolate + NADP+ <=> Dihydrofolate + NADPH + H+ (R00939, EC 1.5.1.3). Catalysed by dihydrofolate reductase: NLX30_05510.
- 5,10-Methylenetetrahydrofolate => 5-Methyltetrahydrofolate. 5-Methyltetrahydrofolate + NAD+ <=> 5,10-Methylenetetrahydrofolate + NADH + H+ (R07168, EC 1.5.1.54). Catalysed by methylenetetrahydrofolate reductase (NADH): metF (NLX30_01115), NLX30_36280.
- 5,10-Methenyltetrahydrofolate => Folinic acid. Folinic acid <=> 5,10-Methenyltetrahydrofolate + H2O (R02300, EC 2.1.2.10). Catalysed by glycine cleavage system T protein (aminomethyltransferase): gcvT.
- Folinic acid => 5,10-Methenyltetrahydrofolate. ATP + Folinic acid + H+ <=> ADP + Orthophosphate + 5,10-Methenyltetrahydrofolate (R02301, EC 6.3.3.2). Catalysed by 5-formyltetrahydrofolate cyclo-ligase: NLX30_17400.
- 5,10-Methenyltetrahydrofolate => Tetrahydrofolate. 5'-Phosphoribosylglycinamide + 5,10-Methenyltetrahydrofolate + H2O <=> 5'-Phosphoribosyl-N-formylglycinamide + Tetrahydrofolate (R04326, EC 2.1.2.2). Catalysed by phosphoribosylglycinamide formyltransferase 1: purN (NLX30_14725).
- 10-Formyltetrahydrofolate => Tetrahydrofolate. 10-Formyltetrahydrofolate + H2O <=> Formate + Tetrahydrofolate (R00944, EC 3.5.1.10). Catalysed by formyltetrahydrofolate deformylase: purU (NLX30_16105), purU (NLX30_25665).
- 10-Formyltetrahydrofolate <=> Tetrahydrofolate. 10-Formyltetrahydrofolate + 5'-Phosphoribosylglycinamide <=> Tetrahydrofolate + 5'-Phosphoribosyl-N-formylglycinamide (R04325, EC 2.1.2.2). Catalysed by phosphoribosylglycinamide formyltransferase 1: purN.
- 10-Formyltetrahydrofolate <=> Tetrahydrofolate. 10-Formyltetrahydrofolate + 1-(5'-Phosphoribosyl)-5-amino-4-imidazolecarboxamide <=> Tetrahydrofolate + 1-(5'-Phosphoribosyl)-5-formamido-4-imidazolecarboxamide (R04560, EC 2.1.2.3). Catalysed by phosphoribosylaminoimidazolecarboxamide formyltransferase / IMP cyclohydrolase: purH (NLX30_03325).
- Folate => Tetrahydrofolate. Tetrahydrofolate + 2 NAD+ <=> Folate + 2 NADH + 2 H+ (R00937, EC 1.5.1.3). Catalysed by dihydrofolate reductase: NLX30_05510.
- Folate => Tetrahydrofolate. Tetrahydrofolate + 2 NADP+ <=> Folate + 2 NADPH + 2 H+ (R00940, EC 1.5.1.3). Catalysed by dihydrofolate reductase: NLX30_05510.
- Folate <=> Dihydrofolate. Dihydrofolate + NAD+ <=> Folate + NADH + H+ (R02235, EC 1.5.1.3). Catalysed by dihydrofolate reductase: NLX30_05510.
- Folate <=> Dihydrofolate. Dihydrofolate + NADP+ <=> Folate + NADPH + H+ (R02236, EC 1.5.1.3). Catalysed by dihydrofolate reductase: NLX30_05510.

## Other genes on the map
- gcvP (NLX30_00705): aminomethyl-transferring glycine dehydrogenase [K00281; EC 1.4.4.2]
- lpdA (NLX30_06380): dihydrolipoyl dehydrogenase [K00382; EC 1.8.1.4]
- lpdA (NLX30_08095): dihydrolipoyl dehydrogenase [K00382; EC 1.8.1.4]
- lpdA (NLX30_12480): dihydrolipoyl dehydrogenase [K00382; EC 1.8.1.4]
- lpdA (NLX30_28700): dihydrolipoyl dehydrogenase [K00382; EC 1.8.1.4]
- gcvH (NLX30_00710): glycine cleavage system protein GcvH [K02437]

This pathway is One carbon pool by folate - Burkholderia arboris.
KEGG pathway bari00670
Class: Metabolism > Metabolism of cofactors and vitamins

## Modules complete in this genome
- Tetrahydrofolate biosynthesis, GTP => THF (M00126)
- Betaine biosynthesis, choline => betaine (M00555)
- Glycine cleavage system (M00621)
